# Protein homeostasis > protein quality control > smallHsp holdase chaperone activities

Organism: Petunia axillaris
Source: MapMan bin assignment (PLAZA 5.0)

Protein homeostasis > protein quality control > smallHsp holdase chaperone activities > class-C-I protein (9):
Peaxi162Scf00928g10025, Peaxi162Scf01010g00117, Peaxi162Scf00481g00732, Peaxi162Scf00241g00066, Peaxi162Scf00241g00628, Peaxi162Scf00089g00843, Peaxi162Scf38051g00002, Peaxi162Scf00928g10024, Peaxi162Scf00928g00026

Protein homeostasis > protein quality control > smallHsp holdase chaperone activities > class-PX protein (1):
Peaxi162Scf00134g01716

Protein homeostasis > protein quality control > smallHsp holdase chaperone activities > class-P protein (1):
Peaxi162Scf00300g00829

Protein homeostasis > protein quality control > smallHsp holdase chaperone activities > class-ER protein (4):
Peaxi162Scf00011g00203, Peaxi162Scf00000g00062, Peaxi162Scf00391g00042, Peaxi162Scf00071g00002

Protein homeostasis > protein quality control > smallHsp holdase chaperone activities > class-C-II protein (3):
Peaxi162Scf00064g00184, Peaxi162Scf00565g00812, Peaxi162Scf01253g00002

Protein homeostasis > protein quality control > smallHsp holdase chaperone activities > class-C-III protein (1):
Peaxi162Scf00038g02224

Protein homeostasis > protein quality control > smallHsp holdase chaperone activities > class-C-V protein (1):
Peaxi162Scf00262g00619

Protein homeostasis > protein quality control > smallHsp holdase chaperone activities > class-C-VI protein (1):
Peaxi162Scf01086g00027

Protein homeostasis > protein quality control > smallHsp holdase chaperone activities > class-C-VII protein (1):
Peaxi162Scf00002g01721

Protein homeostasis > protein quality control > smallHsp holdase chaperone activities > class-M-I protein (2):
Peaxi162Scf00002g00191, Peaxi162Scf00023g01123

Protein homeostasis > protein quality control > smallHsp holdase chaperone activities > class-M-II protein (1):
Peaxi162Scf00034g00143

Identifier: 19.1.8
Parent bin: Protein homeostasis > protein quality control
Child terms with annotated genes: Protein homeostasis > protein quality control > smallHsp holdase chaperone activities > class-C-I protein (9); Protein homeostasis > protein quality control > smallHsp holdase chaperone activities > class-PX protein (1); Protein homeostasis > protein quality control > smallHsp holdase chaperone activities > class-P protein (1); Protein homeostasis > protein quality control > smallHsp holdase chaperone activities > class-ER protein (4); Protein homeostasis > protein quality control > smallHsp holdase chaperone activities > class-C-II protein (3); Protein homeostasis > protein quality control > smallHsp holdase chaperone activities > class-C-III protein (1); Protein homeostasis > protein quality control > smallHsp holdase chaperone activities > class-C-V protein (1); Protein homeostasis > protein quality control > smallHsp holdase chaperone activities > class-C-VI protein (1); Protein homeostasis > protein quality control > smallHsp holdase chaperone activities > class-C-VII protein (1); Protein homeostasis > protein quality control > smallHsp holdase chaperone activities > class-M-I protein (2); Protein homeostasis > protein quality control > smallHsp holdase chaperone activities > class-M-II protein (1)
